Fatty acid metabolism in Tetraodon nigroviridis

Class: Lipid metabolism. Proteins placed by automatic annotation (unreviewed entries).

Member: palmitoyl-CoA hydrolase (EC 3.1.2.2). Genes: ENSTNIG00000010697.1 (H3CZC8)
  hexadecanoyl-CoA + H2O = hexadecanoate + CoA + H(+) [RHEA:16645]
  tetradecanoyl-CoA + H2O = tetradecanoate + CoA + H(+) [RHEA:40119]
  dodecanoyl-CoA + H2O = dodecanoate + CoA + H(+) [RHEA:30135]
  butanoyl-CoA + H2O = butanoate + CoA + H(+) [RHEA:40111]
Member. Genes: ENSTNIG00000018696.1 (H3DMX6)
  butanoyl-CoA + H2O = butanoate + CoA + H(+) [RHEA:40111]
